A KEGG organism pathway
Organism: Flagellimonas oceani (Prokaryotes > Bacteria > Bacteroidota > Flagellimonas)
Genes are placed on KEGG's reference pathway by orthology. The organism may not use every step.

Reaction sequence 1
1. Propanoyl-CoA => (S)-Methylmalonyl-CoA. ATP + Propanoyl-CoA + HCO3- <=> ADP + Orthophosphate + (S)-Methylmalonyl-CoA (R01859, EC 6.4.1.3). Catalysed by propionyl-CoA carboxylase beta subunit: GVT53_10880.
2. (S)-Methylmalonyl-CoA <=> (R)-Methylmalonyl-CoA. (R)-Methylmalonyl-CoA <=> (S)-Methylmalonyl-CoA (R02765, EC 5.1.99.1). Catalysed by methylmalonyl-CoA/ethylmalonyl-CoA epimerase: mce (GVT53_17130).
3. (R)-Methylmalonyl-CoA <=> Succinyl-CoA (R00833, EC 5.4.99.2). Catalysed by methylmalonyl-CoA mutase: GVT53_10905, scpA (GVT53_10910).

Further reactions
- L-Leucine <=> 4-Methyl-2-oxopentanoate. L-Leucine + 2-Oxoglutarate <=> 4-Methyl-2-oxopentanoate + L-Glutamate (R01090, EC 2.6.1.42). Catalysed by branched-chain amino acid aminotransferase: GVT53_06590, GVT53_11725.
- 4-Methyl-2-oxopentanoate + Thiamin diphosphate => 3-Methyl-1-hydroxybutyl-ThPP. 4-Methyl-2-oxopentanoate + Thiamin diphosphate <=> 3-Methyl-1-hydroxybutyl-ThPP + CO2 (R07601, EC 1.2.4.4). Catalysed by 2-oxoisovalerate dehydrogenase E1 component: GVT53_07835.
- 3-Methyl-1-hydroxybutyl-ThPP + Enzyme N6-(lipoyl)lysine <=> [Dihydrolipoyllysine-residue (2-methylpropanoyl)transferase] S-(3-methylbutanoyl)dihydrolipoyllysine + Thiamin diphosphate (R07602, EC 1.2.4.4). Catalysed by 2-oxoisovalerate dehydrogenase E1 component: GVT53_07835.
- Enzyme N6-(dihydrolipoyl)lysine => Enzyme N6-(lipoyl)lysine. Enzyme N6-(dihydrolipoyl)lysine + NAD+ <=> Enzyme N6-(lipoyl)lysine + NADH + H+ (R07618, EC 1.8.1.4). Catalysed by dihydrolipoyl dehydrogenase: lpdA (GVT53_03385), lpdA (GVT53_08245).
- 3-Methylcrotonyl-CoA => 3-Methylglutaconyl-CoA. ATP + 3-Methylcrotonyl-CoA + HCO3- <=> ADP + Orthophosphate + 3-Methylglutaconyl-CoA (R04138, EC 6.4.1.4). Catalysed by 3-methylcrotonyl-CoA carboxylase beta subunit: GVT53_06825.
- (S)-3-Hydroxy-3-methylglutaryl-CoA => Acetoacetate. (S)-3-Hydroxy-3-methylglutaryl-CoA <=> Acetyl-CoA + Acetoacetate (R01360, EC 4.1.3.4). Catalysed by hydroxymethylglutaryl-CoA lyase: GVT53_11480.
- 3-Methyl-2-oxobutanoic acid + Thiamin diphosphate => 2-Methyl-1-hydroxypropyl-ThPP. 3-Methyl-2-oxobutanoic acid + Thiamin diphosphate <=> 2-Methyl-1-hydroxypropyl-ThPP + CO2 (R07599, EC 1.2.4.4). Catalysed by 2-oxoisovalerate dehydrogenase E1 component: GVT53_07835.
- 2-Methyl-1-hydroxypropyl-ThPP + Enzyme N6-(lipoyl)lysine <=> [Dihydrolipoyllysine-residue (2-methylpropanoyl)transferase] S-(2-methylpropanoyl)dihydrolipoyllysine + Thiamin diphosphate (R07600, EC 1.2.4.4). Catalysed by 2-oxoisovalerate dehydrogenase E1 component: GVT53_07835.
- (S)-3-Methyl-2-oxopentanoic acid + Thiamin diphosphate => 2-Methyl-1-hydroxybutyl-ThPP. (S)-3-Methyl-2-oxopentanoic acid + Thiamin diphosphate <=> 2-Methyl-1-hydroxybutyl-ThPP + CO2 (R07603, EC 1.2.4.4). Catalysed by 2-oxoisovalerate dehydrogenase E1 component: GVT53_07835.
- Enzyme N6-(lipoyl)lysine + 2-Methyl-1-hydroxybutyl-ThPP => [Dihydrolipoyllysine-residue (2-methylpropanoyl)transferase] S-(2-methylbutanoyl)dihydrolipoyllysine + Thiamin diphosphate. 2-Methyl-1-hydroxybutyl-ThPP + Enzyme N6-(lipoyl)lysine <=> [Dihydrolipoyllysine-residue (2-methylpropanoyl)transferase] S-(2-methylbutanoyl)dihydrolipoyllysine + Thiamin diphosphate (R07604, EC 1.2.4.4). Catalysed by 2-oxoisovalerate dehydrogenase E1 component: GVT53_07835.
- 2-Methylacetoacetyl-CoA => Propanoyl-CoA + Acetyl-CoA. Propanoyl-CoA + Acetyl-CoA <=> CoA + 2-Methylacetoacetyl-CoA (R00927, EC 2.3.1.16). Catalysed by acetyl-CoA acyltransferase: GVT53_09430.
- Acetyl-CoA <=> Acetoacetyl-CoA. 2 Acetyl-CoA <=> CoA + Acetoacetyl-CoA (R00238, EC 2.3.1.16, 2.3.1.9). Catalysed by acetyl-CoA C-acetyltransferase: GVT53_03675; acetyl-CoA acyltransferase: GVT53_09430.
- (S)-Methylmalonate semialdehyde => Methylmalonate. (S)-Methylmalonate semialdehyde + NAD+ + H2O <=> Methylmalonate + NADH + H+ (R03869, EC 1.2.1.3). Catalysed by aldehyde dehydrogenase (NAD+): GVT53_07630.
- Acetoacetate <=> Acetoacetyl-CoA. Succinyl-CoA + Acetoacetate <=> Succinate + Acetoacetyl-CoA (R00410, EC 2.8.3.5). Catalysed by 3-oxoacid CoA-transferase subunit A: GVT53_17820; 3-oxoacid CoA-transferase subunit B: GVT53_17825.
- L-Valine <=> 3-Methyl-2-oxobutanoic acid. L-Valine + 2-Oxoglutarate <=> 3-Methyl-2-oxobutanoic acid + L-Glutamate (R01214, EC 2.6.1.42). Catalysed by branched-chain amino acid aminotransferase: GVT53_06590, GVT53_11725.
- 2-Methyl-3-oxopropanoate => Propanoyl-CoA. 2-Methyl-3-oxopropanoate + CoA + NAD+ <=> Propanoyl-CoA + CO2 + NADH + H+ (R00922, EC 1.2.1.27). Catalysed by malonate-semialdehyde dehydrogenase (acetylating) / methylmalonate-semialdehyde dehydrogenase: GVT53_10540.
- L-Isoleucine <=> (S)-3-Methyl-2-oxopentanoic acid. L-Isoleucine + 2-Oxoglutarate <=> (S)-3-Methyl-2-oxopentanoic acid + L-Glutamate (R02199, EC 2.6.1.42). Catalysed by branched-chain amino acid aminotransferase: GVT53_06590, GVT53_11725.

Name of this pathway: Valine, leucine and isoleucine degradation - Flagellimonas oceani
KEGG pathway mut00280
Class: Metabolism > Amino acid metabolism
